One subsystem of AGORA2 Streptococcus lutetiensis ERR2230054, a genome-scale metabolic model of Streptococcus lutetiensis ERR2230054, version 2.01: 4 reactions and 5 genes.

1. Acetoacetyl Coenzyme A:Acetate Coa-Transferase, EC 6.2.1.16
   Acetoacetate + ATP + CoA -> Acetoacetyl-CoA + AMP + Diphosphate  (cytosol)
   Genes: unknown gene and ERR2230054.contigs.RAST.CDS.4
   Rhea 16120; KEGG R01357; MetaNetX MNXR95136

2. 2-Oxobutanoate formate lyase, EC 2.3.1.54
   2-Oxobutanoate + CoA -> Formate + Propanoyl-CoA  (cytosol)
   Genes: ERR2230054.contigs.RAST.CDS.2016
   MetaNetX MNXR3938

3. Phosphate acetyltransferase, EC 2.3.1.8
   phosphate + Propanoyl-CoA -> CoA + Propanoyl phosphate  (cytosol)
   Genes: ERR2230054.contigs.RAST.CDS.1250
   MetaNetX MNXR4501

4. Propionate kinase, EC 2.7.2.1
   ADP + Propanoyl phosphate <-> ATP + Propionate  (cytosol)
   Genes: ERR2230054.contigs.RAST.CDS.1445 or ERR2230054.contigs.RAST.CDS.149
   MetaNetX MNXR4375

Genes: ERR2230054.contigs.RAST.CDS.4, ERR2230054.contigs.RAST.CDS.2016, ERR2230054.contigs.RAST.CDS.1445, ERR2230054.contigs.RAST.CDS.149, ERR2230054.contigs.RAST.CDS.1250

Subsystem: Propanoate metabolism